Pyridoxal 5'-phosphate salvage in Shimia litoralis

Class: Cofactor metabolism. Proteins placed by automatic annotation (unreviewed entries).

Sub-pathway: pyridoxal 5'-phosphate from pyridoxine 5'-phosphate
Step 1 of 1: pyridoxal 5'-phosphate synthase (EC 1.4.3.5). Genes: pdxH (FAP39_09100, A0A4U7N5S0)
  pyridoxine 5'-phosphate + O2 = pyridoxal 5'-phosphate + H2O2 [RHEA:15149]
  pyridoxamine 5'-phosphate + O2 + H2O = pyridoxal 5'-phosphate + H2O2 + NH4(+) [RHEA:15817]
